33028.46 (emmamglass/ProbioticsAndWomensHealth): Exchange and demand reactions
Organism: Staphylococcus saccharolyticus
50 reactions.

Boundary reactions, extracellular, both ways: Mn2+; Riboflavin; Na+; N2; L-Leucine; K+; L-Valine; Deoxyuridine; L-Proline; Pyridoxol; PAN; L-Phenylalanine; Ca2+; Thiamin; Nicotinamide; Nitrate; L-Histidine; L-Tyrosine; Sulfate; Fe2+; L-Tryptophan; Phosphate; Trithionate; Inosine; Deoxyadenosine; Folate; Mg; L-Methionine; BIOT; Cl-; Co2+; H+; H2O; Nitrite; Ubiquinol-8; D-fructose-6-phosphate; L-Alanine; L-Arginine; L-Asparagine; L-Aspartate; L-Cysteine; L-Glutamine; L-Glutamate; Glycine; L-Isoleucine; L-Lysine; L-Serine; L-Threonine; D-Glucose.
Boundary reactions, cytosol, leaves the system: Biomass.